Organism: Paraburkholderia piptadeniae. Proteins placed by automatic annotation (unreviewed entries).

Member: glycerol-3-phosphate dehydrogenase [NAD(P)(+)] (EC 1.1.1.94); glycerol-3-phosphate dehydrogenase (NAD(+)) (EC 1.1.1.8). Genes: gpsA (BN2476_230215, A0A1N7RXC7)
  sn-glycerol 3-phosphate + NAD(+) = dihydroxyacetone phosphate + NADH + H(+) [RHEA:11092]
  sn-glycerol 3-phosphate + NADP(+) = dihydroxyacetone phosphate + NADPH + H(+) [RHEA:11096]

Pathway: glycerophospholipid metabolism (membrane lipid metabolism) in Paraburkholderia piptadeniae.
